# Acinetobacter sp. ANC 7970

Carbohydrate-active enzymes of this genome, by CAZy family (locus or protein name [GenBank protein]).
Taxonomy ID: 3151497
Lineage: cellular organisms; Bacteria; Pseudomonadati; Pseudomonadota; Gammaproteobacteria; Moraxellales; Moraxellaceae; Acinetobacter; unclassified Acinetobacter
Glycoside Hydrolases (GH) in 13 proteins; GlycosylTransferases (GT) in 22 proteins; Carbohydrate Esterases (CE) in 3 proteins; Carbohydrate-Binding Modules (CBM) in 4 proteins

GH3
  ABEF80_12680 (NagZ) [XBD37562.1]
GH23
  ABEF80_02645 [XBD39317.1]
  ABEF80_06885 [XBD39353.1]
  ABEF80_10635 [XBD37199.1]
  ABEF80_10655 [XBD37203.1]
GH23+CBM50+CBM50+CBM50+CBM50+CBM50+CBM50+CBM50+CBM50
  ABEF80_05080 [XBD38855.1]
GH25
  ABEF80_01215 [XBD38183.1]
GH103
  ABEF80_09940 (MltB) [XBD37070.1]
  ABEF80_14835 [XBD37952.1]
GH153
  ABEF80_04710 (PgaB) [XBD38792.1]
GHnc
  ABEF80_10115 (MltG) [XBD37104.1]
  ABEF80_09945 [XBD37071.1]
GT2
  ABEF80_02950 [XBD38483.1]
  ABEF80_04700 (PgaC) [XBD38790.1]
  ABEF80_12355 [XBD39397.1]
GT4
  ABEF80_00355 [XBD38039.1]
  ABEF80_00360 [XBD38040.1]
  ABEF80_00490 [XBD38065.1]
  ABEF80_12965 [XBD37619.1]
  ABEF80_12350 [XBD37501.1]
  ABEF80_00350 [XBD38038.1]
  ABEF80_12340 [XBD37499.1]
GT19
  ABEF80_06980 (LpxB) [XBD39187.1]
GT20
  ABEF80_07670 [XBD36643.1]
GT28
  ABEF80_14320 (MurG) [XBD37862.1]
GT30
  ABEF80_14200 [XBD37841.1]
GT51
  ABEF80_01765 (PonA) [XBD38281.1]
  ABEF80_09730 (MrcB) [XBD37030.1]
  ABEF80_04530 (MtgA) [XBD38759.1]
GT107+GT107
  ABEF80_00555 [XBD38075.1]
GT119
  ABEF80_08495 (RodA) [XBD36797.1]
  ABEF80_01445 (FtsW) [XBD38228.1]
GT121
  ABEF80_01845 [XBD38294.1]
GTnc
  ABEF80_00545 [XBD38073.1]
CE4
  ABEF80_14395 (PuuE) [XBD37877.1]
CE4+GHnc
  ABEF80_04695 (PgaB) [XBD38789.1]
CE11
  ABEF80_14290 (LpxC) [XBD37856.1]
CBM50
  ABEF80_03655 (LysM) [XBD38597.1]
  ABEF80_01135 [XBD38174.1]
  ABEF80_05615 [XBD38947.1]